RNA processing > messenger ribonucleoparticle (mRNP) export > TREX/THO mRNP trafficking complex > THO subcomplex
Miscanthus sinensis, MapMan bin assignment (PLAZA 5.0)

Identifier: 16.10.1.1
Parent bin: RNA processing > messenger ribonucleoparticle (mRNP) export > TREX/THO mRNP trafficking complex
Child terms with annotated genes: RNA processing > messenger ribonucleoparticle (mRNP) export > TREX/THO mRNP trafficking complex > THO subcomplex > component THOC1/HPR1 (3); RNA processing > messenger ribonucleoparticle (mRNP) export > TREX/THO mRNP trafficking complex > THO subcomplex > component THOC2/Tho2 (2); RNA processing > messenger ribonucleoparticle (mRNP) export > TREX/THO mRNP trafficking complex > THO subcomplex > component THOC3/Tex1 (2); RNA processing > messenger ribonucleoparticle (mRNP) export > TREX/THO mRNP trafficking complex > THO subcomplex > component THOC5 (2); RNA processing > messenger ribonucleoparticle (mRNP) export > TREX/THO mRNP trafficking complex > THO subcomplex > component THOC6 (2); RNA processing > messenger ribonucleoparticle (mRNP) export > TREX/THO mRNP trafficking complex > THO subcomplex > component THOC7 (3)

RNA processing > messenger ribonucleoparticle (mRNP) export > TREX/THO mRNP trafficking complex > THO subcomplex > component THOC1/HPR1 (3):
Misin01G517100, Misin02G508800, Misin14G084300

RNA processing > messenger ribonucleoparticle (mRNP) export > TREX/THO mRNP trafficking complex > THO subcomplex > component THOC2/Tho2 (2):
Misin05G370800 Misin06G382900

RNA processing > messenger ribonucleoparticle (mRNP) export > TREX/THO mRNP trafficking complex > THO subcomplex > component THOC3/Tex1 (2):
Misin04G155200 Misin03G134000

RNA processing > messenger ribonucleoparticle (mRNP) export > TREX/THO mRNP trafficking complex > THO subcomplex > component THOC5 (2):
- Misin07G505400
- Misin08G298200

RNA processing > messenger ribonucleoparticle (mRNP) export > TREX/THO mRNP trafficking complex > THO subcomplex > component THOC6 (2):
- Misin03G151600
- Misin04G168800

RNA processing > messenger ribonucleoparticle (mRNP) export > TREX/THO mRNP trafficking complex > THO subcomplex > component THOC7 (3):
- Misin01G506600
- Misin02G485600
- Misin02G490400
